A KEGG organism pathway
Organism: Diaphorobacter limosus (Prokaryotes > Bacteria > Betaproteobacteria > Diaphorobacter)
Genes are placed on KEGG's reference pathway by orthology. The organism may not use every step.

## Reaction sequence 1
(1) L-Glutamate => gamma-L-Glutamyl-L-cysteine. ATP + L-Glutamate + L-Cysteine <=> ADP + Orthophosphate + gamma-L-Glutamyl-L-cysteine (R00894, EC 6.3.2.2). Catalysed by glutamate---cysteine ligase: gshA (P4826_01900), gshA (P4826_14615); glutamate---cysteine ligase / carboxylate-amine ligase: P4826_14775.
(2) gamma-L-Glutamyl-L-cysteine => Glutathione. ATP + gamma-L-Glutamyl-L-cysteine + Glycine <=> ADP + Orthophosphate + Glutathione (R00497, EC 6.3.2.3). Catalysed by glutathione synthase: gshB (P4826_14630).

## Further reactions
- 5-Oxoproline => L-Glutamate. ATP + 5-Oxoproline + 2 H2O <=> ADP + Orthophosphate + L-Glutamate (R00251, EC 3.5.2.9). Catalysed by 5-oxoprolinase (ATP-hydrolysing) subunit A: P4826_04680.
- NADPH + Glutathione disulfide => NADP+ + Glutathione. 2 Glutathione + NADP+ <=> Glutathione disulfide + NADPH + H+ (R00115, EC 1.8.1.7). Catalysed by glutathione reductase (NADPH): gorA (P4826_01130).
- Glutathione => Glutathione disulfide. Hydrogen peroxide + 2 Glutathione <=> Glutathione disulfide + 2 H2O (R00274, EC 1.11.1.9). Catalysed by glutathione peroxidase: P4826_02790.
- Glutathione => Cys-Gly + L-Glutamate. Glutathione + H2O <=> Cys-Gly + L-Glutamate (R00494, EC 3.4.19.13). Catalysed by gamma-glutamyltranspeptidase / glutathione hydrolase: P4826_06965, ggt (P4826_07260), P4826_14860.
- Cys-Gly => Glycine + L-Cysteine. Cys-Gly + H2O <=> L-Cysteine + Glycine (R00899, EC 3.4.11.1, 3.4.11.2). Catalysed by leucyl aminopeptidase: P4826_05840; aminopeptidase N: pepN (P4826_01675).
- Glutathione + L-Amino acid => (5-L-Glutamyl)-L-amino acid + Cys-Gly. Glutathione + L-Amino acid <=> Cys-Gly + (5-L-Glutamyl)-L-amino acid (R01262, EC 2.3.2.2). Catalysed by gamma-glutamyltranspeptidase / glutathione hydrolase: P4826_06965, ggt, P4826_14860.
- RX + Glutathione => R-S-Glutathione. RX + Glutathione <=> Halide + R-S-Glutathione (R03522, EC 2.5.1.18). Catalysed by glutathione S-transferase: P4826_02710, P4826_09805, P4826_10260, P4826_11730, gstA (P4826_12740).
- R-S-Glutathione => R-S-Cysteinylglycine + L-Glutamate. R-S-Glutathione + H2O <=> R-S-Cysteinylglycine + L-Glutamate (R03916, EC 2.3.2.2). Catalysed by gamma-glutamyltranspeptidase / glutathione hydrolase: P4826_06965, ggt, P4826_14860.
- R-S-Cysteinylglycine => S-Substituted L-cysteine + Glycine. R-S-Cysteinylglycine + H2O <=> S-Substituted L-cysteine + Glycine (R04951, EC 3.4.11.1, 3.4.11.2). Catalysed by leucyl aminopeptidase: P4826_05840; aminopeptidase N: pepN.
- Glutathione <=> Cys-Gly + 5-Oxoproline (R11861, EC 4.3.2.7). Catalysed by glutathione-specific gamma-glutamylcyclotransferase: P4826_03430.
- Glutathione => Glutathione disulfide. 2 Glutathione + ROOH <=> Glutathione disulfide + H2O + ROH (R12578, EC 1.11.1.27). Catalysed by glutaredoxin/glutathione-dependent peroxiredoxin: P4826_11290.
- NADP+ => NADPH. Isocitrate + NADP+ <=> 2-Oxoglutarate + CO2 + NADPH + H+ (R00267, EC 1.1.1.42). Catalysed by isocitrate dehydrogenase: icd (P4826_05520), P4826_05535.
- Putrescine => Spermidine. S-Adenosylmethioninamine + Putrescine <=> 5'-Methylthioadenosine + Spermidine (R01920, EC 2.5.1.16). Catalysed by spermidine synthase: P4826_13420, speE (P4826_16650).
- Cadaverine => Aminopropylcadaverine. S-Adenosylmethioninamine + Cadaverine <=> 5'-Methylthioadenosine + Aminopropylcadaverine (R08359, EC 2.5.1.16). Catalysed by spermidine synthase: P4826_13420, speE.

## Other genes on the map
- P4826_13810

Name of this pathway: Glutathione metabolism - Diaphorobacter limosus
KEGG pathway dls00480
Class: Metabolism > Metabolism of other amino acids

## Modules complete in this genome
- Glutathione biosynthesis, glutamate => glutathione (M00118)
